One CAZy family.
Mechanism: Unknown a
3D Structure Status: ( α / α ) 6 barrel
Catalytic Nucleophile/Base: Asp
Catalytic Proton Donor: not known

Activities (name, then the residues and bonds around the reacting bond, then the reactant):
EC 3.2.1.185: b-L-arabinofuranosidase [bLAraf 1,X alcohol H2O
Characterized enzymes:
bimodular 2-keto-3-deoxy-D-lyxo-heptulosaric acid (Dha) hydrolase / β-L-arabinofuranosidase (cleaves L-Araf-β-1,5-D-Dha) (BT_1020; BT1020), EC 3.2.1.185 - Bacteroides thetaiotaomicron VPI-5482; GenBank AAO76127.1; UniProt Q8A8Z7; PDB 5MQR, 5MQS

Together, these records describe Glycoside Hydrolase family GH142.